A KEGG organism pathway
Organism: Mycoplasma phocae (Prokaryotes > Bacteria > Mycoplasmatota > Metamycoplasma)
Genes are placed on KEGG's reference pathway by orthology. The organism may not use every step.

Genes
  DA803_00475: phosphopyruvate hydratase [K01689; EC 4.2.1.11]
  rnr (DA803_01050): ribonuclease R [K12573; EC 3.1.13.1]
  DA803_00190: RNase J family beta-CASP ribonuclease [K12574; EC 3.1.-.-]
  DA803_03245: ribonuclease J [K12574; EC 3.1.-.-]
  DA803_03110: molecular chaperone DnaK [K04043]

This pathway is RNA degradation - Mycoplasma phocae.
KEGG pathway mpho03018
Class: Genetic Information Processing > Folding, sorting and degradation
